Spermidine biosynthesis in Heyndrickxia camelliae

Class: Amine and polyamine biosynthesis. Proteins placed by automatic annotation (unreviewed entries).

Sub-pathway: spermidine from putrescine
Step 1 of 1: spermidine synthase (EC 2.5.1.16). Genes: speE (CWO92_11840, A0A2N3LJB5)
  S-adenosyl 3-(methylsulfanyl)propylamine + putrescine = S-methyl-5'-thioadenosine + spermidine + H(+) [RHEA:12721]
